Organism: Eikenella corrodens CC92I. Proteins placed by automatic annotation (unreviewed entries).

Sub-pathway: L-homoserine from L-aspartate
Step 1 of 3: aspartate kinase (EC 2.7.2.4). Genes: HMPREF1177_00738 (V7IE25)
  L-aspartate + ATP = 4-phospho-L-aspartate + ADP [RHEA:23776]
Step 2 of 3: aspartate-semialdehyde dehydrogenase (EC 1.2.1.11). Genes: asd (HMPREF1177_00250, V7IFE2)
  L-aspartate 4-semialdehyde + phosphate + NADP(+) = 4-phospho-L-aspartate + NADPH + H(+) [RHEA:24284]

Sub-pathway: O-succinyl-L-homoserine from L-homoserine
Step 1 of 1: homoserine O-succinyltransferase (EC 2.3.1.46). Genes: metXS (HMPREF1177_01134, V7IGC4)
  L-homoserine + succinyl-CoA = O-succinyl-L-homoserine + CoA [RHEA:22008]

Sub-pathway: L-homocysteine from O-succinyl-L-homoserine
Step 1 of 1. Genes: metZ (HMPREF1177_01296, V7IB81)
  O-succinyl-L-homoserine + hydrogen sulfide = L-homocysteine + succinate [RHEA:27826]

Sub-pathway: L-methionine from L-homocysteine (MetE route)
Step 1 of 1: 5-methyltetrahydropteroyltriglutamate--homocysteine S-methyltransferase (EC 2.1.1.14). Genes: metE (HMPREF1177_01897, V7IBZ3)
  5-methyltetrahydropteroyltri-L-glutamate + L-homocysteine = tetrahydropteroyltri-L-glutamate + L-methionine [RHEA:21196]

Not placed at a step:
Other members. Genes: HMPREF1177_00531 (V7IFX5)

Pathway: L-methionine biosynthesis via de novo pathway (amino-acid biosynthesis) in Eikenella corrodens CC92I.
